# IGFBP5
Organism: Sus scrofa
Protein name: Insulin-like growth factor-binding protein 5

Receptors in cell-cell communication lists:
- CAV1 (Caveolin-1): listed by ConnectomeDB2025; inferred from the human pair; PMID 20345844